Ascorbate and aldarate metabolism - Buttiauxella ferragutiae
KEGG pathway bft00053
Organism: Buttiauxella ferragutiae (Prokaryotes > Bacteria > Enterobacteria > Buttiauxella)
The steps and any description are KEGG's general ones. This genome's genes are matched to them by orthology.
Class: Metabolism > Carbohydrate metabolism

[Ascorbate degradation, ascorbate => D-xylulose-5P (module M00550, complete in this genome)]
(1) Ascorbate => L-Ascorbate 6-phosphate. Protein N(pi)-phospho-L-histidine + Ascorbate <=> Protein histidine + L-Ascorbate 6-phosphate (R07671, EC 2.7.1.194). Catalysed by ascorbate PTS system EIIA or EIIAB component: MNO13_00115, ulaC (MNO13_22020); ascorbate PTS system EIIB component: MNO13_00110, ulaB (MNO13_22025); ascorbate PTS system EIIC component: MNO13_00105, ulaA (MNO13_22030).
(2) L-Ascorbate 6-phosphate => 3-Dehydro-L-gulonate 6-phosphate. L-Ascorbate 6-phosphate + H2O <=> 3-Dehydro-L-gulonate 6-phosphate (R07677, EC 3.1.1.-). Catalysed by L-ascorbate 6-phosphate lactonase: ulaG (MNO13_22035).
(3) 3-Dehydro-L-gulonate 6-phosphate => L-Xylulose 5-phosphate. 3-Dehydro-L-gulonate 6-phosphate + H+ <=> L-Xylulose 5-phosphate + CO2 (R07125, EC 4.1.1.85). Catalysed by 3-dehydro-L-gulonate-6-phosphate decarboxylase: MNO13_13375, MNO13_22015.
(4) L-Xylulose 5-phosphate => L-Ribulose 5-phosphate. L-Ribulose 5-phosphate <=> L-Xylulose 5-phosphate (R03244, EC 5.1.3.22). Catalysed by L-ribulose-5-phosphate 3-epimerase: MNO13_13365, MNO13_22010.
(5) L-Ribulose 5-phosphate <=> D-Xylulose 5-phosphate (R05850, EC 5.1.3.4). Catalysed by L-ribulose-5-phosphate 4-epimerase: araD (MNO13_03505), MNO13_13390, MNO13_22005.

[UDP-GlcA/GalA biosynthesis, UDP-Glc => UDP-GlcA => UDP-GalA (module M00999, complete in this genome)]
(1) UDP-glucose => UDP-glucuronate. UDP-glucose + H2O + 2 NAD+ <=> UDP-glucuronate + 2 NADH + 2 H+ (R00286, EC 1.1.1.22). Catalysed by UDPglucose 6-dehydrogenase: MNO13_14145.
(2) UDP-glucuronate <=> UDP-D-galacturonate (R01385, EC 5.1.3.6). Catalysed by UDP-glucuronate 4-epimerase: MNO13_14140.

[Further reactions]
D-Glucarate <=> 5-Dehydro-4-deoxy-D-glucarate. D-Glucarate <=> 5-Dehydro-4-deoxy-D-glucarate + H2O (R02752, EC 4.2.1.40). Catalysed by glucarate dehydratase: gudD (MNO13_04505).
2,5-Dioxopentanoate <=> 2-Oxoglutarate. 2,5-Dioxopentanoate + NADP+ + H2O <=> 2-Oxoglutarate + NADPH + H+ (R00264, EC 1.2.1.26). Catalysed by 2,5-dioxopentanoate dehydrogenase: MNO13_12500.
5-Dehydro-4-deoxy-D-glucarate <=> 2-Hydroxy-3-oxopropanoate + Pyruvate. 5-Dehydro-4-deoxy-D-glucarate <=> Pyruvate + 2-Hydroxy-3-oxopropanoate (R02754, EC 4.1.2.20). Catalysed by 2-dehydro-3-deoxyglucarate aldolase: garL (MNO13_21525).
2-Hydroxy-3-oxopropanoate + Pyruvate <=> 2-Dehydro-3-deoxy-D-glucarate (R03277, EC 4.1.2.20). Catalysed by 2-dehydro-3-deoxyglucarate aldolase: garL.
D-Glucarate <=> 2-Dehydro-3-deoxy-D-glucarate. D-Glucarate <=> 2-Dehydro-3-deoxy-D-glucarate + H2O (R08056, EC 4.2.1.40). Catalysed by glucarate dehydratase: gudD.
2-Dehydro-3-deoxy-L-arabinonate <=> 2,5-Dioxopentanoate. 2-Dehydro-3-deoxy-L-arabinonate <=> 2,5-Dioxopentanoate + H2O (R02278, EC 4.2.1.43). Catalysed by 2-keto-3-deoxy-L-arabinonate dehydratase: MNO13_03305.
3-Dehydro-L-gulonate <=> (4R,5S)-4,5,6-Trihydroxy-2,3-dioxohexanoate. 3-Dehydro-L-gulonate + NAD+ <=> (4R,5S)-4,5,6-Trihydroxy-2,3-dioxohexanoate + NADH + H+ (R02637, EC 1.1.1.130). Catalysed by 3-dehydro-L-gulonate 2-dehydrogenase: yiaK (MNO13_13410).
3-Dehydro-L-gulonate <=> (4R,5S)-4,5,6-Trihydroxy-2,3-dioxohexanoate. 3-Dehydro-L-gulonate + NADP+ <=> (4R,5S)-4,5,6-Trihydroxy-2,3-dioxohexanoate + NADPH + H+ (R02639, EC 1.1.1.130). Catalysed by 3-dehydro-L-gulonate 2-dehydrogenase: yiaK.
D-Galactarate <=> 5-Dehydro-4-deoxy-D-glucarate. D-Galactarate <=> 5-Dehydro-4-deoxy-D-glucarate + H2O (R05608, EC 4.2.1.42). Catalysed by galactarate dehydratase: garD (MNO13_21535).
3-Dehydro-L-gulonate => 3-Dehydro-L-gulonate 6-phosphate. 3-Dehydro-L-gulonate + ATP <=> 3-Dehydro-L-gulonate 6-phosphate + ADP (R07127, EC 2.7.1.53). Catalysed by L-xylulokinase: MNO13_13380.

[Modules complete in this genome]
Ascorbate degradation, ascorbate => D-xylulose-5P (M00550)
UDP-GlcA/GalA biosynthesis, UDP-Glc => UDP-GlcA => UDP-GalA (M00999)
